A KEGG organism pathway
Organism: Agromyces aureus (Prokaryotes > Bacteria > Actinomycetota > Agromyces)
Derived from the reference map by orthology, which does not show that the pathway is active here.

## Reaction sequence 1 (genes listed for only part of it)
Step 1: D-Glucose 1-phosphate => UDP-glucose. UTP + D-Glucose 1-phosphate <=> Diphosphate + UDP-glucose (R00289, EC 2.7.7.9). Catalysed by UTP--glucose-1-phosphate uridylyltransferase: ATC03_06450.
Step 2: UDP-glucose => Amylose. UDP-glucose + Amylose <=> UDP + Amylose (R00292, EC 2.4.1.11). Catalysed by glycogen synthase: ATC03_05680.
Step 3: From the substrate of step 1: D-Glucose 1-phosphate => ADP-glucose. ATP + D-Glucose 1-phosphate <=> Diphosphate + ADP-glucose (R00948, EC 2.7.7.27). Catalysed by glucose-1-phosphate adenylyltransferase: ATC03_10000.
Step 4: ADP-glucose => Amylose. Reaction R02421. No gene is listed for this step.
Step 5: Amylose <=> Starch (R02110, EC 2.4.1.18). Catalysed by 1,4-alpha-glucan branching enzyme: ATC03_08580.

## Reaction sequence 2
Step 1: Starch => D-Glucose 1-phosphate. Starch + Orthophosphate <=> Amylose + D-Glucose 1-phosphate (R02111, EC 2.4.1.1). Catalysed by glycogen phosphorylase: ATC03_08590.
Step 2: D-Glucose 1-phosphate <=> D-Glucose 6-phosphate (R08639, EC 5.4.2.2). Catalysed by phosphoglucomutase: ATC03_01330.

## Further reactions
  D-Glucose => D-Glucose 6-phosphate. ATP + D-Glucose <=> ADP + D-Glucose 6-phosphate (R00299, EC 2.7.1.2). Catalysed by glucokinase: ATC03_13235; glucokinase: ATC03_05940, ATC03_05995, ATC03_11630.
  D-Glucose 6-phosphate <=> D-Fructose 6-phosphate (R00771, EC 5.3.1.9). Catalysed by glucose-6-phosphate isomerase: ATC03_09740.
  UDP-glucose + D-Glucose 6-phosphate => alpha,alpha'-Trehalose 6-phosphate. UDP-glucose + alpha-D-Glucose 6-phosphate <=> UDP + alpha,alpha'-Trehalose 6-phosphate (R02737, EC 2.4.1.15). Catalysed by trehalose 6-phosphate synthase/phosphatase: ATC03_08025.
  alpha,alpha'-Trehalose 6-phosphate => alpha,alpha-Trehalose. alpha,alpha'-Trehalose 6-phosphate + H2O <=> alpha,alpha-Trehalose + Orthophosphate (R02778, EC 3.1.3.12). Catalysed by trehalose 6-phosphate synthase/phosphatase: ATC03_08025.
  D-Glucose 1-phosphate + ADP-glucose => alpha-Maltose 1-phosphate. ADP-glucose + D-Glucose 1-phosphate <=> ADP + alpha-Maltose 1-phosphate (R11530, EC 2.4.1.342). Catalysed by alpha-maltose-1-phosphate synthase: ATC03_10005.
  alpha-Maltose 1-phosphate => Amylose. alpha-Maltose 1-phosphate + Amylose(n) <=> Orthophosphate + Amylose(n+2) (R09994, EC 2.4.99.16). Catalysed by starch synthase (maltosyl-transferring): ATC03_08585.
  Cellobiose => D-Glucose. Cellobiose + H2O <=> 2 D-Glucose (R00306, EC 3.2.1.21). Catalysed by beta-glucosidase: ATC03_00340, ATC03_01080, ATC03_05185, ATC03_05190, ATC03_10825, ATC03_11050, ATC03_18970; beta-glucosidase: ATC03_01295, ATC03_02550, ATC03_08385, ATC03_09840, ATC03_11125.
  6-Phospho-beta-D-glucosyl-(1,4)-D-glucose => D-Glucose 6-phosphate + D-Glucose. 6-Phospho-beta-D-glucosyl-(1,4)-D-glucose + H2O <=> D-Glucose + D-Glucose 6-phosphate (R00839, EC 3.2.1.86). Catalysed by 6-phospho-beta-glucosidase: ATC03_05525.
  Cellulose => Cellodextrin. Cellulose + H2O <=> Cellulose + Cellodextrin (R11307, EC 3.2.1.4). Catalysed by endoglucanase: ATC03_05460.
  Cellodextrin => Cellobiose + D-Glucose. Cellodextrin + (n-2) H2O <=> (n-2) D-Glucose + Cellobiose (R02887, EC 3.2.1.21). Catalysed by beta-glucosidase: ATC03_00340, ATC03_01080, ATC03_05185, ATC03_05190, ATC03_10825, ATC03_11050, ATC03_18970; beta-glucosidase: ATC03_01295, ATC03_02550, ATC03_08385, ATC03_09840, ATC03_11125.
  Cellodextrin <=> Cellobiose (R11308, EC 3.2.1.4). Catalysed by endoglucanase: ATC03_05460.
  Starch <=> Dextrin + Maltose (R02112, EC 3.2.1.1). Catalysed by alpha-amylase: ATC03_01695.
  Maltose => D-Glucose. Maltose + H2O <=> 2 D-Glucose (R00028, EC 3.2.1.20). Catalysed by alpha-glucosidase: ATC03_01435, ATC03_01850, ATC03_01870.
  Maltodextrin => Maltose. Maltodextrin + H2O <=> Maltose (R11262, EC 3.2.1.1). Catalysed by alpha-amylase: ATC03_01695.
  Sucrose => D-Glucose + D-Fructose. Sucrose + H2O <=> D-Fructose + D-Glucose (R00801, EC 3.2.1.20, 3.2.1.26). Catalysed by alpha-glucosidase: ATC03_01435, ATC03_01850, ATC03_01870; beta-fructofuranosidase: ATC03_04585.
  D-Fructose => D-Fructose 6-phosphate. ATP + D-Fructose <=> ADP + D-Fructose 6-phosphate (R00760, EC 2.7.1.4). Catalysed by fructokinase: ATC03_04560, ATC03_04620.
  Sucrose 6-phosphate => D-Fructose + D-Glucose 6-phosphate. Sucrose 6-phosphate + H2O <=> D-Fructose + D-Glucose 6-phosphate (R03921, EC 3.2.1.26). Catalysed by beta-fructofuranosidase: ATC03_04585.
  Sucrose => Levan + D-Glucose. D-Glucose + Levan <=> Sucrose + Levan (R05140, EC 2.4.1.10). Catalysed by levansucrase: ATC03_04550.
  Levan <=> Levanbiose (R11311, EC 3.2.1.65). Catalysed by levanase: ATC03_04535.
  beta-D-Glucoside => D-Glucose. beta-D-Glucoside + H2O <=> D-Glucose + ROH (R03527, EC 3.2.1.21). Catalysed by beta-glucosidase: ATC03_00340, ATC03_01080, ATC03_05185, ATC03_05190, ATC03_10825, ATC03_11050, ATC03_18970; beta-glucosidase: ATC03_01295, ATC03_02550, ATC03_08385, ATC03_09840, ATC03_11125.

Name of this pathway: Starch and sucrose metabolism - Agromyces aureus
KEGG pathway agy00500
Class: Metabolism > Carbohydrate metabolism

## Modules complete in this genome
  Glycogen biosynthesis, glucose-1P => glycogen/starch (M00854)
